RNA biosynthesis > transcriptional regulation > NF-Y transcription factor complex > component NF-YB
Davidia involucrata, MapMan bin assignment (PLAZA 5.0)

Identifier: 15.5.49.2
Parent bin: RNA biosynthesis > transcriptional regulation > NF-Y transcription factor complex

Genes assigned to this bin (21):
Dinv10328, Dinv10334, Dinv10335, Dinv10829, Dinv11814, Dinv19501, Dinv19528, Dinv19730, Dinv21299, Dinv26603, Dinv30780, Dinv31362, Dinv33023, Dinv34363, Dinv35707, Dinv37247, Dinv38299, Dinv40305, Dinv40854, Dinv42704, Dinv44393
